MapMan bin: Cell cycle organisation > DNA replication > elongation > DNA-tracking platform > sliding clamp protein (PCNA)
Species: Asparagus officinalis
Database: MapMan bin assignment (PLAZA 5.0)
Identifier: 13.2.3.4.1
Parent bin: Cell cycle organisation > DNA replication > elongation > DNA-tracking platform

Genes assigned to this bin (1):
- evm.TU.AsparagusV1_07.50.V1.1
